# Vesicle trafficking > post-Golgi trafficking > vesicle tethering > RAB-GTPase activities > A-class RAB GTPase

Organism: Trochodendron aralioides
Source: MapMan bin assignment (PLAZA 5.0)

Genes assigned to this bin (22):
TAR362G0518, TAR362G0665, TAR369G0949, TAR374G0679, TAR375G0019, TAR376G0398, TAR381G1339, TAR622G0170, TAR623G1471, TAR624G0644, TAR624G1390, TAR626G1091, TAR626G1351, TAR626G1490, TAR627G0402, TAR627G0671, TAR628G0817, TAR628G0928, TAR629G2460, TAR633G0309, TAR633G2610, TAR636G2457

Identifier: 22.3.4.1.1
Parent bin: Vesicle trafficking > post-Golgi trafficking > vesicle tethering > RAB-GTPase activities
